Chromatin organisation > organelle machinery > SWI-B chromatin-remodeling complexes
Selaginella moellendorffii, MapMan bin assignment (PLAZA 5.0)

Identifier: 12.6.1
Parent bin: Chromatin organisation > organelle machinery
Child terms with annotated genes: Chromatin organisation > organelle machinery > SWI-B chromatin-remodeling complexes > component SWIB (1)

Chromatin organisation > organelle machinery > SWI-B chromatin-remodeling complexes > component SWIB (1):
SMO201G0201
